Organism: Mus musculus
Source: Rat Genome Database disease ontology annotations
Evidence codes: ISO sequence orthology

Genes annotated directly (1):
- Kcnj2 (potassium inwardly-rectifying channel, subfamily J, member 2): ISO from OMIM; ISO from ClinVar PMID:11371347

Disease: familial atrial fibrillation 9
A familial atrial fibrillation that has material basis in heterozygous mutation in the KCNJ2 gene on chromosome 17q24.3.
Identifier: DOID:0061377
Synonyms: ATFB9
Parent terms: is a familial atrial fibrillation; is a autosomal dominant disease
